A KEGG organism pathway
Organism: Thermococcus onnurineus (Prokaryotes > Archaea > Methanobacteriota > Thermococcus)
Genes are placed on KEGG's reference pathway by orthology. The organism may not use every step.

Reactions:
- Acetyl-CoA <=> Acetoacetyl-CoA. 2 Acetyl-CoA <=> CoA + Acetoacetyl-CoA (R00238, EC 2.3.1.9). Catalysed by acetyl-CoA C-acetyltransferase: TON_1302.
- Acetoacetyl-CoA + Acetyl-CoA => (S)-3-Hydroxy-3-methylglutaryl-CoA. (S)-3-Hydroxy-3-methylglutaryl-CoA + CoA <=> Acetyl-CoA + H2O + Acetoacetyl-CoA (R01978, EC 2.3.3.10). Catalysed by hydroxymethylglutaryl-CoA synthase: TON_1301.
- 4-Aminobutanoate <=> Succinate semialdehyde. 4-Aminobutanoate + 2-Oxoglutarate <=> Succinate semialdehyde + L-Glutamate (R01648, EC 2.6.1.19). Catalysed by 4-aminobutyrate aminotransferase: TON_0483, TON_1605.
- Pyruvate => (S)-2-Acetolactate. (S)-2-Acetolactate + CO2 <=> 2 Pyruvate (R00226, EC 2.2.1.6). Catalysed by acetolactate synthase I/III small subunit: TON_1325.
- Pyruvate => Acetyl-CoA. 2 Reduced ferredoxin + Acetyl-CoA + CO2 + 2 H+ <=> 2 Oxidized ferredoxin + Pyruvate + CoA (R01196, EC 1.2.7.1, 1.2.7.11). Catalysed by pyruvate ferredoxin oxidoreductase alpha subunit: TON_1481; pyruvate ferredoxin oxidoreductase beta subunit: TON_1482; pyruvate ferredoxin oxidoreductase delta subunit: TON_1480; 2-oxoglutarate/2-oxoacid ferredoxin oxidoreductase subunit alpha: TON_0584, TON_0587, TON_0860; 2-oxoglutarate/2-oxoacid ferredoxin oxidoreductase subunit beta: TON_0583, TON_0586, TON_0861; 2-oxoisovalerate/pyruvate ferredoxin oxidoreductase gamma subunit: TON_1476.
- Maleic acid <=> Fumarate (R01087, EC 5.2.1.1). Catalysed by maleate isomerase: TON_1011.
- Glutaconyl-1-CoA => Crotonoyl-CoA. Glutaconyl-1-CoA <=> Crotonoyl-CoA + CO2 (R03028, EC 1.3.8.6, 7.2.4.5). Catalysed by carboxybiotin decarboxylase: TON_0038; glutaconyl-CoA/methylmalonyl-CoA decarboxylase subunit gamma: TON_0039; glutaconyl-CoA/methylmalonyl-CoA decarboxylase subunit delta: TON_0040.

Name of this pathway: Butanoate metabolism - Thermococcus onnurineus
KEGG pathway ton00650
Class: Metabolism > Carbohydrate metabolism
